A KEGG organism pathway
Organism: Malassezia globosa (Eukaryotes > Fungi > Basidiomycetes > Malasseziomycetes)
Derived from the reference map by orthology, which does not show that the pathway is active here.

## Reactions
  5-Oxopentanoate <=> Glutarate. 5-Oxopentanoate + NAD+ + H2O <=> Glutarate + NADH + H+ (R02401, EC 1.2.1.20). Catalysed by succinate-semialdehyde dehydrogenase / glutarate-semialdehyde dehydrogenase: MGL_2098.
  Crotonoyl-CoA => (S)-3-Hydroxybutanoyl-CoA. (S)-3-Hydroxybutanoyl-CoA <=> Crotonoyl-CoA + H2O (R03026, EC 4.2.1.17). Catalysed by enoyl-CoA hydratase: MGL_0414.
  (S)-3-Hydroxybutanoyl-CoA <=> Acetoacetyl-CoA. (S)-3-Hydroxybutanoyl-CoA + NAD+ <=> Acetoacetyl-CoA + NADH + H+ (R01975, EC 1.1.1.35). Catalysed by 3-hydroxyacyl-CoA dehydrogenase: MGL_2947.
  Acetoacetyl-CoA => Acetyl-CoA. 2 Acetyl-CoA <=> CoA + Acetoacetyl-CoA (R00238, EC 2.3.1.9). Catalysed by acetyl-CoA C-acetyltransferase: MGL_0566.
  [Dihydrolipoyllysine-residue succinyltransferase] S-glutaryldihydrolipoyllysine => Glutaryl-CoA. Glutaryl-CoA + Enzyme N6-(dihydrolipoyl)lysine <=> CoA + [Dihydrolipoyllysine-residue succinyltransferase] S-glutaryldihydrolipoyllysine (R02571, EC 2.3.1.61). Catalysed by 2-oxoglutarate dehydrogenase E2 component (dihydrolipoamide succinyltransferase): MGL_3132.
  Enzyme N6-(dihydrolipoyl)lysine => Enzyme N6-(lipoyl)lysine. Enzyme N6-(dihydrolipoyl)lysine + NAD+ <=> Enzyme N6-(lipoyl)lysine + NADH + H+ (R07618, EC 1.8.1.4). Catalysed by dihydrolipoyl dehydrogenase: MGL_0980.
  L-Lysine => N6-(L-1,3-Dicarboxypropyl)-L-lysine. N6-(L-1,3-Dicarboxypropyl)-L-lysine + NAD+ + H2O <=> L-Lysine + 2-Oxoglutarate + NADH + H+ (R00715, EC 1.5.1.7). Catalysed by saccharopine dehydrogenase (NAD+, L-lysine forming): MGL_0554.
  N6-(L-1,3-Dicarboxypropyl)-L-lysine <=> L-2-Aminoadipate 6-semialdehyde. N6-(L-1,3-Dicarboxypropyl)-L-lysine + NADP+ + H2O <=> L-Glutamate + L-2-Aminoadipate 6-semialdehyde + NADPH + H+ (R02315, EC 1.5.1.10). Catalysed by spermidine synthase / saccharopine dehydrogenase (NADP+, L-glutamate-forming): MGL_1529.
  L-Pipecolate => (S)-2,3,4,5-Tetrahydropyridine-2-carboxylate. L-Pipecolate + Oxygen <=> (S)-2,3,4,5-Tetrahydropyridine-2-carboxylate + Hydrogen peroxide (R02204, EC 1.5.3.7). Catalysed by sarcosine oxidase / L-pipecolate oxidase: MGL_2664.
  Protein lysine => Protein N6-methyl-L-lysine. Protein lysine + S-Adenosyl-L-methionine <=> Protein N6-methyl-L-lysine + S-Adenosyl-L-homocysteine (R03875, EC 2.1.1.359, 2.1.1.360). Catalysed by [histone H3]-lysine79 N-trimethyltransferase: MGL_1909; [histone H3]-lysine36 N-trimethyltransferase: MGL_3860.
  Protein N6-methyl-L-lysine => Protein N6,N6-dimethyl-L-lysine. S-Adenosyl-L-methionine + Protein N6-methyl-L-lysine <=> S-Adenosyl-L-homocysteine + Protein N6,N6-dimethyl-L-lysine (R04866, EC 2.1.1.359, 2.1.1.360, 2.1.1.362). Catalysed by [histone H3]-lysine79 N-trimethyltransferase: MGL_1909; [histone H4]-N-methyl-L-lysine20 N-methyltransferase: MGL_1066; [histone H3]-lysine36 N-trimethyltransferase: MGL_3860.
  Protein N6,N6-dimethyl-L-lysine => Protein N6,N6,N6-trimethyl-L-lysine. S-Adenosyl-L-methionine + Protein N6,N6-dimethyl-L-lysine <=> S-Adenosyl-L-homocysteine + Protein N6,N6,N6-trimethyl-L-lysine (R04867, EC 2.1.1.359, 2.1.1.360). Catalysed by [histone H3]-lysine79 N-trimethyltransferase: MGL_1909; [histone H3]-lysine36 N-trimethyltransferase: MGL_3860.
  4-Trimethylammoniobutanal => 4-Trimethylammoniobutanoate. 4-Trimethylammoniobutanal + NAD+ + H2O <=> 4-Trimethylammoniobutanoate + NADH + H+ (R03283, EC 1.2.1.3). Catalysed by aldehyde dehydrogenase (NAD+): MGL_1733, MGL_3017.

## Compounds on the reference map, across all species
Acetyl-CoA; 2-Oxoglutarate; Glycine; Succinate; L-Lysine; Thiamin diphosphate; Butanoyl-CoA; Acetoacetate; 2-Oxoadipate; Acetoacetyl-CoA; L-Pipecolate; 5-Aminopentanoate; N6-(L-1,3-Dicarboxypropyl)-L-lysine; (S)-2,3,4,5-Tetrahydropyridine-2-carboxylate; Carnitine; Glutarate; Glutaryl-CoA; D-Lysine; Crotonoyl-CoA; L-2-Aminoadipate; 5-Aminopentanamide; (R)-2-Hydroxyglutarate; (3S)-3,6-Diaminohexanoate; (S)-3-Hydroxybutanoyl-CoA; 4-Trimethylammoniobutanal; 4-Trimethylammoniobutanoate; (3S,5S)-3,5-Diaminohexanoate; Procollagen 5-hydroxy-L-lysine; (3S)-3-Hydroxy-N6,N6,N6-trimethyl-L-lysine; Cadaverine; Protein lysine; N6-Acetyl-L-lysine; 5-Acetamidopentanoate; (S)-2-Hydroxyglutarate; 6-Amino-2-oxohexanoate; 5-Oxopentanoate; 5-Phosphooxy-L-lysine; (S)-5-Amino-3-oxohexanoic acid; N6,N6,N6-Trimethyl-L-lysine; D-Lysopine; L-2-Aminoadipate 6-semialdehyde; Delta1-Piperideine-2-carboxylate; 5-(D-Galactosyloxy)-L-lysine-procollagen; (2R,5S)-2,5-Diaminohexanoate; L-3-Aminobutyryl-CoA; Protein N6-methyl-L-lysine; Protein N6,N6-dimethyl-L-lysine; Protein N6,N6,N6-trimethyl-L-lysine; 6-Acetamido-2-oxohexanoate; 2-Amino-5-oxohexanoate; [Dihydrolipoyllysine-residue succinyltransferase] S-glutaryldihydrolipoyllysine; 5-Aminopentanal; Enzyme N6-(lipoyl)lysine; Enzyme N6-(dihydrolipoyl)lysine; L-Hydroxylysine; 4-Carboxy-1-hydroxybutyryl-ThPP

The pathway described above: Lysine degradation - Malassezia globosa
KEGG pathway mgl00310
Class: Metabolism > Amino acid metabolism

## Related pathways
  Citrate cycle (TCA cycle); Lysine biosynthesis; Biotin metabolism
